A KEGG organism pathway
Organism: Limnobaculum parvum (Prokaryotes > Bacteria > Enterobacteria > Limnobaculum)
Derived from the reference map by orthology, which does not show that the pathway is active here.

[Reaction sequence 1 (genes listed for only part of it)]
Step 1: D-Glucose 1-phosphate => UDP-glucose. UTP + D-Glucose 1-phosphate <=> Diphosphate + UDP-glucose (R00289, EC 2.7.7.9). Catalysed by UTP--glucose-1-phosphate uridylyltransferase: HYN51_00195.
Step 2: UDP-glucose => Amylose. Reaction R00292. No gene is listed for this step.
Step 3: From the substrate of step 1: D-Glucose 1-phosphate => ADP-glucose. ATP + D-Glucose 1-phosphate <=> Diphosphate + ADP-glucose (R00948, EC 2.7.7.27). Catalysed by glucose-1-phosphate adenylyltransferase: glgC (HYN51_02905).
Step 4: ADP-glucose => Amylose. ADP-glucose + Amylose <=> ADP + Amylose (R02421, EC 2.4.1.21). Catalysed by starch synthase: HYN51_02910.
Step 5: Amylose <=> Starch (R02110, EC 2.4.1.18). Catalysed by 1,4-alpha-glucan branching enzyme: HYN51_02895.

[Reaction sequence 2]
Step 1: Starch => D-Glucose 1-phosphate. Starch + Orthophosphate <=> Amylose + D-Glucose 1-phosphate (R02111, EC 2.4.1.1). Catalysed by glycogen phosphorylase: HYN51_04685, HYN51_02915; 4-alpha-glucanotransferase: HYN51_04690; glycogen debranching enzyme: HYN51_02900.
Step 2: D-Glucose 1-phosphate <=> D-Glucose 6-phosphate (R08639, EC 5.4.2.2). Catalysed by phosphoglucomutase: HYN51_03315.

[Further reactions]
* beta-D-Glucose 1-phosphate <=> D-Glucose 6-phosphate (R11310, EC 5.4.2.6). Catalysed by beta-phosphoglucomutase: pgmB (HYN51_10755).
* D-Glucose 6-phosphate <=> D-Fructose 6-phosphate (R00771, EC 5.3.1.9). Catalysed by glucose-6-phosphate isomerase: HYN51_07865.
* alpha,alpha-Trehalose => alpha,alpha'-Trehalose 6-phosphate. alpha,alpha-Trehalose + Protein N(pi)-phospho-L-histidine <=> alpha,alpha'-Trehalose 6-phosphate + Protein histidine (R02780, EC 2.7.1.201). Catalysed by sugar PTS system EIIA component: HYN51_14465.
* 6-Phospho-beta-D-glucosyl-(1,4)-D-glucose => D-Glucose 6-phosphate + D-Glucose. 6-Phospho-beta-D-glucosyl-(1,4)-D-glucose + H2O <=> D-Glucose + D-Glucose 6-phosphate (R00839, EC 3.2.1.86). Catalysed by 6-phospho-beta-glucosidase: HYN51_01380, HYN51_09950.
* Starch <=> Dextrin + Maltose (R02112, EC 3.2.1.1). Catalysed by alpha-amylase: HYN51_12130.
* Maltose => D-Glucose. Maltose + H2O <=> 2 D-Glucose (R00028, EC 3.2.1.20). Catalysed by alpha-glucosidase: HYN51_12420.
* Maltose => Maltose 6'-phosphate. Protein N(pi)-phospho-L-histidine + Maltose <=> Protein histidine + Maltose 6'-phosphate (R04111, EC 2.7.1.208). Catalysed by sugar PTS system EIIA component: HYN51_14465.
* Maltose => D-Glucose + Amylose. Amylose + n D-Glucose <=> n Maltose (R05196, EC 2.4.1.25). Catalysed by 4-alpha-glucanotransferase: HYN51_04690.
* Maltodextrin => Maltose. Maltodextrin + H2O <=> Maltose (R11262, EC 3.2.1.1). Catalysed by alpha-amylase: HYN51_12130.
* Sucrose => D-Glucose + D-Fructose. Sucrose + H2O <=> D-Fructose + D-Glucose (R00801, EC 3.2.1.20). Catalysed by alpha-glucosidase: HYN51_12420.
* D-Fructose => D-Fructose 6-phosphate. ATP + D-Fructose <=> ADP + D-Fructose 6-phosphate (R00760, EC 2.7.1.4). Catalysed by fructokinase: HYN51_04860.
* UDP-glucose => Cellulose. UDP-glucose + Cellulose <=> UDP + Cellulose (R02889, EC 2.4.1.12). Catalysed by cellulose synthase (UDP-forming): bcsA (HYN51_08875).

This pathway is Starch and sucrose metabolism - Limnobaculum parvum.
KEGG pathway lpv00500
Class: Metabolism > Carbohydrate metabolism

[Modules complete in this genome]
* Glycogen degradation, glycogen => glucose-6P (M00855)
* Glycogen biosynthesis, glucose-1P => glycogen/starch (M00854)
